Glycerophospholipid metabolism in Enterococcus malodoratus ATCC 43197
Subsystem of EMBL GEMs Enterococcus malodoratus ATCC 43197, a genome-scale metabolic model of Enterococcus malodoratus ATCC 43197. It holds 123 reactions and 12 genes.
The model file names no subsystems; reactions are grouped by the subsystem or pathway that their identifiers have in BiGG, VMH, KEGG or MetaCyc, so a group may be only a fragment of its pathway.

1. Acyl-(acyl carrier protein):phosphate acyltransferase (C12:0)
   Dodecanoyl-ACP (n-C12:0ACP) + H+ + Phosphate → Acyl carrier protein + Dodecanoly-phosphate (n-C12:0)  (cytosol)
   Genes: plsX

2. Acyl-phosphate:glycerol-3-phosphate acyltransferase (C12:0)
   Dodecanoly-phosphate (n-C12:0) + Glycerol 3-phosphate → 1-dodecanoyl-sn-glycerol 3-phosphate + H+ + Phosphate  (cytosol)
   Genes: plsY

3. 1-tetradecanoyl-sn-glycerol 3-phosphate O-acyltransferase (n-C12:0), EC 2.3.1.51
   1-dodecanoyl-sn-glycerol 3-phosphate + Dodecanoyl-ACP (n-C12:0ACP) → Acyl carrier protein + 1,2-didodecanoyl-sn-glycerol 3-phosphate  (cytosol)

4. CDP-diacylglycerol synthetase (n-C12:0), EC 2.7.7.41
   CTP + H+ + 1,2-didodecanoyl-sn-glycerol 3-phosphate → CDP-1,2-didodecanoylglycerol + Diphosphate  (cytosol)
   Genes: WP_010743186.1

5. Phosphatidylglycerol synthase (n-C12:0), EC 2.7.8.5
   CDP-1,2-didodecanoylglycerol + Glycerol 3-phosphate → CMP + H+ + Phosphatidylglycerophosphate (didodecanoyl, n-C12:0)  (cytosol)
   Genes: PGP85_RS13415

6. Phosphatidylglycerol phosphate phosphatase (n-C14:0), EC 3.1.3.27
   H2O + Phosphatidylglycerophosphate (didodecanoyl, n-C12:0) → Phosphatidylglycerol (didodecanoyl, n-C12:0) + Phosphate  (cytosol)

7. Acyl-(acyl carrier protein):phosphate acyltransferase (C14:0)
   H+ + Myristoyl-ACP (n-C14:0ACP) + Phosphate → Acyl carrier protein + Tetradecanoyl-phosphate (n-C14:0)  (cytosol)
   Genes: plsX

8. Acyl-phosphate:glycerol-3-phosphate acyltransferase (C14:0)
   Glycerol 3-phosphate + Tetradecanoyl-phosphate (n-C14:0) → 1-tetradecanoyl-sn-glycerol 3-phosphate + H+ + Phosphate  (cytosol)
   Genes: plsY

9. 1-tetradecanoyl-sn-glycerol 3-phosphate O-acyltransferase (n-C14:0), EC 2.3.1.51
   1-tetradecanoyl-sn-glycerol 3-phosphate + Myristoyl-ACP (n-C14:0ACP) → Acyl carrier protein + 1,2-ditetradecanoyl-sn-glycerol 3-phosphate  (cytosol)

10. CDP-diacylglycerol synthetase (n-C14:0), EC 2.7.7.41
   CTP + H+ + 1,2-ditetradecanoyl-sn-glycerol 3-phosphate → CDP-1,2-ditetradecanoylglycerol + Diphosphate  (cytosol)
   Genes: WP_010743186.1

11. Phosphatidylglycerol synthase (n-C14:0)
   CDP-1,2-ditetradecanoylglycerol + Glycerol 3-phosphate → CMP + H+ + Phosphatidylglycerophosphate (ditetradecanoyl, n-C14:0)  (cytosol)
   Genes: PGP85_RS13415

12. Phosphatidylglycerol phosphate phosphatase (n-C14:0)
   H2O + Phosphatidylglycerophosphate (ditetradecanoyl, n-C14:0) → Phosphatidylglycerol (ditetradecanoyl, n-C14:0) + Phosphate  (cytosol)

13. Acyl-(acyl carrier protein):phosphate acyltransferase (C14:1)
   H+ + Phosphate + Cis-tetradec-7-enoyl-[acyl-carrier protein] (n-C14:1) → Acyl carrier protein + Tetradecanoyl-phosphate (n-C14:1)  (cytosol)
   Genes: plsX

14. Acyl-phosphate:glycerol-3-phosphate acyltransferase (C14:1)
   Glycerol 3-phosphate + Tetradecanoyl-phosphate (n-C14:1) → 1-tetradec-7-enoyl-sn-glycerol 3-phosphate + H+ + Phosphate  (cytosol)
   Genes: plsY

15. 1-tetradec-7-enoyl-sn-glycerol 3-phosphate O-acyltransferase (n-C14:1), EC 2.3.1.51
   1-tetradec-7-enoyl-sn-glycerol 3-phosphate + Cis-tetradec-7-enoyl-[acyl-carrier protein] (n-C14:1) → Acyl carrier protein + 1,2-ditetradec-7-enoyl-sn-glycerol 3-phosphate  (cytosol)

16. CDP-diacylglycerol synthetase (n-C14:1), EC 2.7.7.41
   CTP + H+ + 1,2-ditetradec-7-enoyl-sn-glycerol 3-phosphate → CDP-1,2-ditetradec-7-enoylglycerol + Diphosphate  (cytosol)

17. Phosphatidylglycerol synthase (n-C14:1)
   CDP-1,2-ditetradec-7-enoylglycerol + Glycerol 3-phosphate → CMP + H+ + Phosphatidylglycerophosphate (ditetradec-7-enoyl, n-C14:1)  (cytosol)
   Genes: PGP85_RS13415

18. Phosphatidylglycerol phosphate phosphatase (n-C14:1)
   H2O + Phosphatidylglycerophosphate (ditetradec-7-enoyl, n-C14:1) → Phosphatidylglycerol (ditetradec-7-enoyl, n-C14:1) + Phosphate  (cytosol)

19. Acyl-(acyl carrier protein):phosphate acyltransferase (C16:0)
   H+ + Palmitoyl-ACP (n-C16:0ACP) + Phosphate → Acyl carrier protein + Hexadecanoyl-phosphate (n-C16:0)  (cytosol)
   Genes: plsX

20. Acyl-phosphate:glycerol-3-phosphate acyltransferase (C16:0)
   Glycerol 3-phosphate + Hexadecanoyl-phosphate (n-C16:0) → 1-hexadecanoyl-sn-glycerol 3-phosphate + H+ + Phosphate  (cytosol)
   Genes: plsY

21. 1-hexadecanoyl-sn-glycerol 3-phosphate O-acyltransferase (n-C16:0), EC 2.3.1.51
   1-hexadecanoyl-sn-glycerol 3-phosphate + Palmitoyl-ACP (n-C16:0ACP) → Acyl carrier protein + 1,2-dihexadecanoyl-sn-glycerol 3-phosphate  (cytosol)

22. CDP-diacylglycerol synthetase (n-C16:0), EC 2.7.7.41
   CTP + H+ + 1,2-dihexadecanoyl-sn-glycerol 3-phosphate → CDP-1,2-dihexadecanoylglycerol + Diphosphate  (cytosol)
   Genes: WP_010743186.1

23. Phosphatidylglycerol synthase (n-C16:0), EC 2.7.8.5
   CDP-1,2-dihexadecanoylglycerol + Glycerol 3-phosphate → CMP + H+ + Phosphatidylglycerophosphate (dihexadecanoyl, n-C16:0)  (cytosol)
   Genes: PGP85_RS13415

24. Phosphatidylglycerol phosphate phosphatase (n-C16:0), EC 3.1.3.27
   H2O + Phosphatidylglycerophosphate (dihexadecanoyl, n-C16:0) → Phosphatidylglycerol (dihexadecanoyl, n-C16:0) + Phosphate  (cytosol)

25. Acyl-(acyl carrier protein):phosphate acyltransferase (C16:1)
   H+ + Cis-hexadec-9-enoyl-[acyl-carrier protein] (n-C16:1) + Phosphate → Acyl carrier protein + Hexadecanoyl-phosphate (n-C16:1)  (cytosol)
   Genes: plsX

26. Acyl-phosphate:glycerol-3-phosphate acyltransferase (C16:1)
   Glycerol 3-phosphate + Hexadecanoyl-phosphate (n-C16:1) → 1-hexadec-9-enoyl-sn-glycerol 3-phosphate + H+ + Phosphate  (cytosol)
   Genes: plsY

27. 1-hexadec-7-enoyl-sn-glycerol 3-phosphate O-acyltransferase (n-C16:1), EC 2.3.1.51
   1-hexadec-9-enoyl-sn-glycerol 3-phosphate + Cis-hexadec-9-enoyl-[acyl-carrier protein] (n-C16:1) → Acyl carrier protein + 1,2-dihexadec-9-enoyl-sn-glycerol 3-phosphate  (cytosol)

28. CDP-diacylglycerol synthetase (n-C16:1), EC 2.7.7.41
   CTP + H+ + 1,2-dihexadec-9-enoyl-sn-glycerol 3-phosphate → CDP-1,2-dihexadec-9-enoylglycerol + Diphosphate  (cytosol)
   Genes: WP_010743186.1

29. Phosphatidylglycerol synthase (n-C16:1), EC 2.7.8.5
   CDP-1,2-dihexadec-9-enoylglycerol + Glycerol 3-phosphate → CMP + H+ + Phosphatidylglycerophosphate (dihexadec-9-enoyl, n-C16:1)  (cytosol)
   Genes: PGP85_RS13415

30. Phosphatidylglycerol phosphate phosphatase (n-C16:1), EC 3.1.3.27
   H2O + Phosphatidylglycerophosphate (dihexadec-9-enoyl, n-C16:1) → Phosphatidylglycerol (dihexadec-9-enoyl, n-C16:1) + Phosphate  (cytosol)

31. Acyl-(acyl carrier protein):phosphate acyltransferase (C18:0)
   H+ + Octadecanoyl-ACP (n-C18:0ACP) + Phosphate → Acyl carrier protein + Octadecanoyl-phosphate (n-C18:0)  (cytosol)
   Genes: plsX

32. Acyl-phosphate:glycerol-3-phosphate acyltransferase (C18:0)
   Glycerol 3-phosphate + Octadecanoyl-phosphate (n-C18:0) → 1-octadecanoyl-sn-glycerol 3-phosphate + H+ + Phosphate  (cytosol)
   Genes: plsY

33. 1-octadecanoyl-sn-glycerol 3-phosphate O-acyltransferase (n-C18:0), EC 2.3.1.51
   1-octadecanoyl-sn-glycerol 3-phosphate + Octadecanoyl-ACP (n-C18:0ACP) → Acyl carrier protein + 1,2-dioctadecanoyl-sn-glycerol 3-phosphate  (cytosol)

34. CDP-diacylglycerol synthetase (n-C18:0), EC 2.7.7.41
   CTP + H+ + 1,2-dioctadecanoyl-sn-glycerol 3-phosphate → CDP-1,2-dioctadecanoylglycerol + Diphosphate  (cytosol)
   Genes: WP_010743186.1

35. Phosphatidylglycerol synthase (n-C18:0), EC 2.7.8.5
   CDP-1,2-dioctadecanoylglycerol + Glycerol 3-phosphate → CMP + H+ + Phosphatidylglycerophosphate (dioctadecanoyl, n-C18:0)  (cytosol)
   Genes: PGP85_RS13415

36. Phosphatidylglycerol phosphate phosphatase (n-C18:0), EC 3.1.3.27
   H2O + Phosphatidylglycerophosphate (dioctadecanoyl, n-C18:0) → Phosphatidylglycerol (dioctadecanoyl, n-C18:0) + Phosphate  (cytosol)

37. Acyl-(acyl carrier protein):phosphate acyltransferase (C18:1)
   H+ + Cis-octadec-11-enoyl-[acyl-carrier protein] (n-C18:1) + Phosphate → Acyl carrier protein + Octadecanoyl-phosphate (n-C18:1)  (cytosol)
   Genes: plsX

38. Acyl-phosphate:glycerol-3-phosphate acyltransferase (C18:1)
   Glycerol 3-phosphate + Octadecanoyl-phosphate (n-C18:1) → 1-octadec-11-enoyl-sn-glycerol 3-phosphate + H+ + Phosphate  (cytosol)
   Genes: plsY

39. 1-octadec-7-enoyl-sn-glycerol 3-phosphate O-acyltransferase (n-C18:1), EC 2.3.1.51
   1-octadec-11-enoyl-sn-glycerol 3-phosphate + Cis-octadec-11-enoyl-[acyl-carrier protein] (n-C18:1) → Acyl carrier protein + 1,2-dioctadec-11-enoyl-sn-glycerol 3-phosphate  (cytosol)

40. CDP-diacylglycerol synthetase (n-C18:1), EC 2.7.7.41
   CTP + H+ + 1,2-dioctadec-11-enoyl-sn-glycerol 3-phosphate → CDP-1,2-dioctadec-11-enoylglycerol + Diphosphate  (cytosol)
   Genes: WP_010743186.1

41. Phosphatidylglycerol synthase (n-C18:1), EC 2.7.8.5
   CDP-1,2-dioctadec-11-enoylglycerol + Glycerol 3-phosphate → CMP + H+ + Phosphatidylglycerophosphate (dioctadec-11-enoyl, n-C18:1)  (cytosol)
   Genes: PGP85_RS13415

42. Phosphatidylglycerol phosphate phosphatase (n-C18:1), EC 3.1.3.27
   H2O + Phosphatidylglycerophosphate (dioctadec-11-enoyl, n-C18:1) → Phosphatidylglycerol (dioctadec-11-enoyl, n-C18:1) + Phosphate  (cytosol)

43. Phosphatidylserine syntase (n-C18:1), EC 2.7.8.8
   CDP-1,2-dioctadec-11-enoylglycerol + L-Serine → CMP + H+ + Phosphatidylserine (dioctadec-11-enoyl, n-C18:1)  (cytosol)

44. Phosphatidylserine decarboxylase (n-C18:1), EC 4.1.1.65
   H+ + Phosphatidylserine (dioctadec-11-enoyl, n-C18:1) → CO2 + Phosphatidylethanolamine (dioctadec-11-enoyl, n-C18:1)  (cytosol)

45. Aldose reductase (acetol)
   Acetol + H+ + Nicotinamide adenine dinucleotide - reduced → (R)-Propane-1,2-diol + Nicotinamide adenine dinucleotide  (cytosol)
   Genes: WP_010738990.1

46. Diacylglycerol kinase (n-C12:0)
   1,2-Diacyl-sn-glycerol (didodecanoyl, n-C12:0) + ATP → ADP + H+ + 1,2-didodecanoyl-sn-glycerol 3-phosphate  (cytosol)
   Genes: WP_010739027.1

47. Diacylglycerol kinase (n-C14:0)
   1,2-Diacyl-sn-glycerol (ditetradecanoyl, n-C14:0) + ATP → ADP + H+ + 1,2-ditetradecanoyl-sn-glycerol 3-phosphate  (cytosol)
   Genes: WP_010739027.1

48. Diacylglycerol kinase (n-C14:1)
   1,2-Diacyl-sn-glycerol (ditetradec-7-enoyl, n-C14:1) + ATP → ADP + H+ + 1,2-ditetradec-7-enoyl-sn-glycerol 3-phosphate  (cytosol)
   Genes: WP_010739027.1

49. Diacylglycerol kinase (n-C16:0), EC 2.7.1.107
   1,2-Diacyl-sn-glycerol (dihexadecanoyl, n-C16:0) + ATP → ADP + H+ + 1,2-dihexadecanoyl-sn-glycerol 3-phosphate  (cytosol)
   Genes: WP_010739027.1

50. Diacylglycerol kinase (n-C16:1)
   1,2-Diacyl-sn-glycerol (dihexadec-9-enoyl, n-C16:1) + ATP → ADP + H+ + 1,2-dihexadec-9-enoyl-sn-glycerol 3-phosphate  (cytosol)
   Genes: WP_010739027.1

51. Diacylglycerol kinase (n-C18:0)
   1,2-Diacyl-sn-glycerol (dioctadecanoyl, n-C18:0) + ATP → ADP + H+ + 1,2-dioctadecanoyl-sn-glycerol 3-phosphate  (cytosol)
   Genes: WP_010739027.1

52. Diacylglycerol kinase (n-C18:1)
   1,2-Diacyl-sn-glycerol (dioctadec-11-enoyl, n-C18:1) + ATP → ADP + H+ + 1,2-dioctadec-11-enoyl-sn-glycerol 3-phosphate  (cytosol)
   Genes: WP_010739027.1

53. Lysophospholipase L2 (2-acylglycerophosphotidate, n-C14:0), EC 3.1.1.5
   2-tetradecanoyl-sn-glycerol 3-phosphate + H2O → Glycerol 3-phosphate + 2 H+ + Tetradecanoate (n-C14:0)  (cytosol)

54. Glycerol-3-phosphate acyltransferase (C12:0), EC 2.3.1.15
   Dodecanoyl-ACP (n-C12:0ACP) + Glycerol 3-phosphate → 1-dodecanoyl-sn-glycerol 3-phosphate + Acyl carrier protein  (cytosol)
   Genes: plsX

55. Glycerol-3-phosphate acyltransferase (C14:0), EC 2.3.1.15
   Glycerol 3-phosphate + Myristoyl-ACP (n-C14:0ACP) → 1-tetradecanoyl-sn-glycerol 3-phosphate + Acyl carrier protein  (cytosol)
   Genes: plsX

56. Glycerol-3-phosphate acyltransferase (C16:0), EC 2.3.1.15
   Glycerol 3-phosphate + Palmitoyl-ACP (n-C16:0ACP) → 1-hexadecanoyl-sn-glycerol 3-phosphate + Acyl carrier protein  (cytosol)
   Genes: plsY or plsX

57. Glycerol-3-phosphate acyltransferase (C16:1), EC 2.3.1.15
   Glycerol 3-phosphate + Cis-hexadec-9-enoyl-[acyl-carrier protein] (n-C16:1) → 1-hexadec-9-enoyl-sn-glycerol 3-phosphate + Acyl carrier protein  (cytosol)
   Genes: plsY or plsX

58. Glycerol-3-phosphate acyltransferase (C18:0), EC 2.3.1.15
   Glycerol 3-phosphate + Octadecanoyl-ACP (n-C18:0ACP) → 1-octadecanoyl-sn-glycerol 3-phosphate + Acyl carrier protein  (cytosol)
   Genes: plsY or plsX

59. Glycerol-3-phosphate acyltransferase (C18:1), EC 2.3.1.15
   Glycerol 3-phosphate + Cis-octadec-11-enoyl-[acyl-carrier protein] (n-C18:1) → 1-octadec-11-enoyl-sn-glycerol 3-phosphate + Acyl carrier protein  (cytosol)
   Genes: plsY or plsX

60. Glycerol-3-phosphate dehydrogenase (NAD), EC 1.1.1.94
   Glycerol 3-phosphate + Nicotinamide adenine dinucleotide ⇌ Dihydroxyacetone phosphate + H+ + Nicotinamide adenine dinucleotide - reduced  (cytosol)
   Genes: WP_010739251.1 or PGP85_RS12525

61. Glycerol 3 phosphate dehydrogenase  menaquinone 7
   Glycerol 3-phosphate + Menaquinone 7 → Dihydroxyacetone phosphate + Menaquinol 7  (cytosol)
   Genes: WP_010742203.1

62. 2-acyl-glycerophospho-ethanolamine acyltransferase (n-C14:0)
   2-Acyl-sn-glycero-3-phosphoethanolamine (n-C14:0) + ATP + Tetradecanoate (n-C14:0) → AMP + Phosphatidylethanolamine (ditetradecanoyl, n-C14:0) + Diphosphate  (cytosol)

63. Lysophospholipase L2 (2-acylglycerophosphotidate, n-C14:1), EC 3.1.1.5
   2-tetradec-7-enoyl-sn-glycerol 3-phosphate + H2O → Glycerol 3-phosphate + 2 H+ + Tetradecenoate (n-C14:1)  (cytosol)

64. 2-acyl-glycerophospho-ethanolamine acyltransferase (n-C14:1)
   2-Acyl-sn-glycero-3-phosphoethanolamine (n-C14:1) + ATP + Tetradecenoate (n-C14:1) → AMP + Phosphatidylethanolamine (ditetradec-7-enoyl, n-C14:1) + Diphosphate  (cytosol)

65. Lysophospholipase L2 (2-acylglycerophosphotidate, n-C16:0), EC 3.1.1.5
   2-hexadecanoyl-sn-glycerol 3-phosphate + H2O → Glycerol 3-phosphate + 2 H+ + Hexadecanoate (n-C16:0)  (cytosol)

66. 2-acyl-glycerophospho-ethanolamine acyltransferase (n-C16:0), EC 2.3.1.40
   2-Acyl-sn-glycero-3-phosphoethanolamine (n-C16:0) + ATP + Hexadecanoate (n-C16:0) → AMP + Phosphatidylethanolamine (dihexadecanoyl, n-C16:0) + Diphosphate  (cytosol)

67. Lysophospholipase L2 (2-acylglycerophosphotidate, n-C18:0), EC 3.1.1.5
   2-octadecanoyl-sn-glycerol 3-phosphate + H2O → Glycerol 3-phosphate + 2 H+ + Octadecanoate (n-C18:0)  (cytosol)

68. 2-acyl-glycerophospho-ethanolamine acyltransferase (n-C18:0), EC 2.3.1.40
   2-Acyl-sn-glycero-3-phosphoethanolamine (n-C18:0) + ATP + Octadecanoate (n-C18:0) → AMP + Phosphatidylethanolamine (dioctadecanoyl, n-C18:0) + Diphosphate  (cytosol)

69. Lysophospholipase L2 (2-acylglycerophosphoethanolamine, n-C18:1)
   2-Acyl-sn-glycero-3-phosphoethanolamine (n-C18:1) + H2O → Sn-Glycero-3-phosphoethanolamine + H+ + Octadecenoate (n-C18:1)  (cytosol)

70. Glycerophosphodiester phosphodiesterase (Glycerophosphoethanolamine), EC 3.1.4.46
   Sn-Glycero-3-phosphoethanolamine + H2O → Ethanolamine + Glycerol 3-phosphate + H+  (cytosol)
   Genes: WP_010739614.1 or PGP85_RS09940

71. Lysophospholipase L2 (2-acylglycerophosphoglycerol, n-C12:0)
   2-Acyl-sn-glycero-3-phosphoglycerol (n-C12:0) + H2O → Dodecanoate (n-C12:0) + Glycerophosphoglycerol + H+  (cytosol)

72. 2-acyl-glycerophospho-ethanolamine acyltransferase (n-C12:0)
   2-Acyl-sn-glycero-3-phosphoethanolamine (n-C12:0) + ATP + Dodecanoate (n-C12:0) → AMP + Phosphatidylethanolamine (didodecanoyl, n-C12:0) + Diphosphate  (cytosol)

73. Glycerophosphodiester phosphodiesterase (Glycerophosphoglycerol), EC 3.1.4.46
   Glycerophosphoglycerol + H2O → Glycerol + Glycerol 3-phosphate + H+  (cytosol)
   Genes: WP_010739614.1 or PGP85_RS09940

74. Lysophospholipase L2 (2-acylglycerophosphoglycerol, n-C16:1)
   2-Acyl-sn-glycero-3-phosphoglycerol (n-C16:1) + H2O → Glycerophosphoglycerol + H+ + Hexadecenoate (n-C16:1)  (cytosol)

75. 2-acyl-glycerophospho-ethanolamine acyltransferase (n-C16:1)
   2-Acyl-sn-glycero-3-phosphoethanolamine (n-C16:1) + ATP + Hexadecenoate (n-C16:1) → AMP + Phosphatidylethanolamine (dihexadec-9enoyl, n-C16:1) + Diphosphate  (cytosol)

76. Phosphatidylglycerol phosphate phosphatase (periplasm, n-C14:0), EC 3.1.3.27
   H2O + Phosphatidylglycerophosphate (didodecanoyl, n-C12:0) → Phosphatidylglycerol (didodecanoyl, n-C12:0) + Phosphate  (periplasm)

77. Cardiolipin synthase (periplasmic, n-C12:0)
   2 Phosphatidylglycerol (didodecanoyl, n-C12:0) ⇌ Cardiolipin (tetradodecanoyl, n-C12:0) + Glycerol  (periplasm)
   Genes: WP_010742204.1

78. Cardiolipin hydrolase (periplasm, n-C12:0)
   Cardiolipin (tetradodecanoyl, n-C12:0) + H2O → H+ + 1,2-didodecanoyl-sn-glycerol 3-phosphate + Phosphatidylglycerol (didodecanoyl, n-C12:0)  (periplasm)

79. Phosphatidate phosphatase (periplasmic, n-C12:0)
   H2O + 1,2-didodecanoyl-sn-glycerol 3-phosphate → 1,2-Diacyl-sn-glycerol (didodecanoyl, n-C12:0) + Phosphate  (periplasm)

80. Phospholipase A1 (phosphatidylglycerol, n-C12:0) (periplasm)
   H2O + Phosphatidylglycerol (didodecanoyl, n-C12:0) → 2-Acyl-sn-glycero-3-phosphoglycerol (n-C12:0) + Dodecanoate (n-C12:0) + H+  (periplasm)

81. Cardiolipin synthase (periplasmic, n-C14:0)
   2 Phosphatidylglycerol (ditetradecanoyl, n-C14:0) ⇌ Cardiolipin (tetratetradecanoyl, n-C14:0) + Glycerol  (periplasm)
   Genes: WP_010742204.1

82. Cardiolipin hydrolase (periplasm, n-C14:0)
   Cardiolipin (tetratetradecanoyl, n-C14:0) + H2O → H+ + 1,2-ditetradecanoyl-sn-glycerol 3-phosphate + Phosphatidylglycerol (ditetradecanoyl, n-C14:0)  (periplasm)

83. Phosphatidate phosphatase (periplasmic, n-C14:0)
   H2O + 1,2-ditetradecanoyl-sn-glycerol 3-phosphate → 1,2-Diacyl-sn-glycerol (ditetradecanoyl, n-C14:0) + Phosphate  (periplasm)

84. Phospholipase A1 (phosphatidate, n-C14:0) (periplasm), EC 3.1.1.32
   H2O + 1,2-ditetradecanoyl-sn-glycerol 3-phosphate → 2-tetradecanoyl-sn-glycerol 3-phosphate + Tetradecanoate (n-C14:0)  (periplasm)

85. Phospholipase A2 (phosphatidylglycerol, n-C14:0) (periplasm)
   H2O + Phosphatidylglycerol (ditetradecanoyl, n-C14:0) → 1-Acyl-sn-glycero-3-phosphoglycerol (n-C14:0) + H+ + Tetradecanoate (n-C14:0)  (periplasm)

86. Lysophospholipase L1 (2-acylglycerophosphoglycerol, n-C14:0) (periplasm)
   1-Acyl-sn-glycero-3-phosphoglycerol (n-C14:0) + H2O → Glycerophosphoglycerol + H+ + Tetradecanoate (n-C14:0)  (periplasm)

87. Cardiolipin synthase (periplasmic, n-C14:1)
   2 Phosphatidylglycerol (ditetradec-7-enoyl, n-C14:1) ⇌ Cardiolipin (tetratetradec-7-enoyl, n-C14:1) + Glycerol  (periplasm)
   Genes: WP_010742204.1

88. Cardiolipin hydrolase (periplasm, n-C14:1)
   Cardiolipin (tetratetradec-7-enoyl, n-C14:1) + H2O → H+ + 1,2-ditetradec-7-enoyl-sn-glycerol 3-phosphate + Phosphatidylglycerol (ditetradec-7-enoyl, n-C14:1)  (periplasm)

89. Phosphatidate phosphatase (periplasmic, n-C14:1)
   H2O + 1,2-ditetradec-7-enoyl-sn-glycerol 3-phosphate → 1,2-Diacyl-sn-glycerol (ditetradec-7-enoyl, n-C14:1) + Phosphate  (periplasm)

90. Phospholipase A1 (phosphatidate, n-C14:1) (periplasm), EC 3.1.1.32
   H2O + 1,2-ditetradec-7-enoyl-sn-glycerol 3-phosphate → 2-tetradec-7-enoyl-sn-glycerol 3-phosphate + Tetradecenoate (n-C14:1)  (periplasm)

91. Cardiolipin synthase (periplasmic, n-C16:0)
   2 Phosphatidylglycerol (dihexadecanoyl, n-C16:0) ⇌ Cardiolipin (tetrahexadecanoyl, n-C16:0) + Glycerol  (periplasm)
   Genes: WP_010742204.1

92. Cardiolipin hydrolase (periplasm, n-C16:0)
   Cardiolipin (tetrahexadecanoyl, n-C16:0) + H2O → H+ + 1,2-dihexadecanoyl-sn-glycerol 3-phosphate + Phosphatidylglycerol (dihexadecanoyl, n-C16:0)  (periplasm)

93. Phosphatidate phosphatase (periplasmic, n-C16:0), EC 3.1.3.4
   H2O + 1,2-dihexadecanoyl-sn-glycerol 3-phosphate → 1,2-Diacyl-sn-glycerol (dihexadecanoyl, n-C16:0) + Phosphate  (periplasm)

94. Phospholipase A1 (phosphatidate, n-C16:0) (periplasm), EC 3.1.1.32
   H2O + 1,2-dihexadecanoyl-sn-glycerol 3-phosphate → 2-hexadecanoyl-sn-glycerol 3-phosphate + Hexadecanoate (n-C16:0)  (periplasm)

95. Phospholipase A2 (phosphatidylglycerol, n-C16:0) (periplasm)
   H2O + Phosphatidylglycerol (dihexadecanoyl, n-C16:0) → 1-Acyl-sn-glycero-3-phosphoglycerol (n-C16:0) + H+ + Hexadecanoate (n-C16:0)  (periplasm)

96. Lysophospholipase L1 (2-acylglycerophosphoglycerol, n-C16:0) (periplasm)
   1-Acyl-sn-glycero-3-phosphoglycerol (n-C16:0) + H2O → Glycerophosphoglycerol + H+ + Hexadecanoate (n-C16:0)  (periplasm)

97. Cardiolipin synthase (periplasmic, n-C16:1)
   2 Phosphatidylglycerol (dihexadec-9-enoyl, n-C16:1) ⇌ Cardiolipin (tetrahexadec-9-enoyl, n-C16:1) + Glycerol  (periplasm)
   Genes: WP_010742204.1

98. Cardiolipin hydrolase (periplasm, n-C16:1)
   Cardiolipin (tetrahexadec-9-enoyl, n-C16:1) + H2O → H+ + 1,2-dihexadec-9-enoyl-sn-glycerol 3-phosphate + Phosphatidylglycerol (dihexadec-9-enoyl, n-C16:1)  (periplasm)

99. Phosphatidate phosphatase (periplasmic, n-C16:1)
   H2O + 1,2-dihexadec-9-enoyl-sn-glycerol 3-phosphate → 1,2-Diacyl-sn-glycerol (dihexadec-9-enoyl, n-C16:1) + Phosphate  (periplasm)

100. Phospholipase A1 (phosphatidylglycerol, n-C16:1) (periplasm)
   H2O + Phosphatidylglycerol (dihexadec-9-enoyl, n-C16:1) → 2-Acyl-sn-glycero-3-phosphoglycerol (n-C16:1) + H+ + Hexadecenoate (n-C16:1)  (periplasm)

101. Cardiolipin synthase (periplasmic, n-C18:0)
   2 Phosphatidylglycerol (dioctadecanoyl, n-C18:0) ⇌ Cardiolipin (tetraoctadecanoyl, n-C18:0) + Glycerol  (periplasm)
   Genes: WP_010742204.1

102. Cardiolipin hydrolase (periplasm, n-C18:0)
   Cardiolipin (tetraoctadecanoyl, n-C18:0) + H2O → H+ + 1,2-dioctadecanoyl-sn-glycerol 3-phosphate + Phosphatidylglycerol (dioctadecanoyl, n-C18:0)  (periplasm)

103. Phosphatidate phosphatase (periplasmic, n-C18:0)
   H2O + 1,2-dioctadecanoyl-sn-glycerol 3-phosphate → 1,2-Diacyl-sn-glycerol (dioctadecanoyl, n-C18:0) + Phosphate  (periplasm)

104. Phospholipase A1 (phosphatidate, n-C18:0) (periplasm), EC 3.1.1.32
   H2O + 1,2-dioctadecanoyl-sn-glycerol 3-phosphate → 2-octadecanoyl-sn-glycerol 3-phosphate + Octadecanoate (n-C18:0)  (periplasm)

105. Phospholipase A2 (phosphatidylglycerol, n-C18:0) (periplasm)
   H2O + Phosphatidylglycerol (dioctadecanoyl, n-C18:0) → 1-Acyl-sn-glycero-3-phosphoglycerol (n-C18:0) + H+ + Octadecanoate (n-C18:0)  (periplasm)

106. Lysophospholipase L1 (2-acylglycerophosphoglycerol, n-C18:0) (periplasm)
   1-Acyl-sn-glycero-3-phosphoglycerol (n-C18:0) + H2O → Glycerophosphoglycerol + H+ + Octadecanoate (n-C18:0)  (periplasm)

107. Cardiolipin synthase (periplasmic, n-C18:1)
   2 Phosphatidylglycerol (dioctadec-11-enoyl, n-C18:1) ⇌ Cardiolipin (tetraoctadec-11-enoyl, n-C18:1) + Glycerol  (periplasm)
   Genes: WP_010742204.1

108. Cardiolipin hydrolase (periplasm, n-C18:1)
   Cardiolipin (tetraoctadec-11-enoyl, n-C18:1) + H2O → H+ + 1,2-dioctadec-11-enoyl-sn-glycerol 3-phosphate + Phosphatidylglycerol (dioctadec-11-enoyl, n-C18:1)  (periplasm)

109. Phosphatidate phosphatase (periplasmic, n-C18:1)
   H2O + 1,2-dioctadec-11-enoyl-sn-glycerol 3-phosphate → 1,2-Diacyl-sn-glycerol (dioctadec-11-enoyl, n-C18:1) + Phosphate  (periplasm)

110. Phospholipase A2 (phosphatidylglycerol, n-C18:1) (periplasm)
   H2O + Phosphatidylglycerol (dioctadec-11-enoyl, n-C18:1) → 1-Acyl-sn-glycero-3-phosphoglycerol (n-C18:1) + H+ + Octadecenoate (n-C18:1)  (periplasm)

111. Lysophospholipase L1 (2-acylglycerophosphoglycerol, n-C18:1) (periplasm)
   1-Acyl-sn-glycero-3-phosphoglycerol (n-C18:1) + H2O → Glycerophosphoglycerol + H+ + Octadecenoate (n-C18:1)  (periplasm)

112. Phosphatidylglycerol phosphate phosphatase (periplasm, n-C14:0)
   H2O + Phosphatidylglycerophosphate (ditetradecanoyl, n-C14:0) → Phosphatidylglycerol (ditetradecanoyl, n-C14:0) + Phosphate  (periplasm)

113. Phosphatidylglycerol phosphate phosphatase (periplasm, n-C16:0), EC 3.1.3.27
   H2O + Phosphatidylglycerophosphate (dihexadecanoyl, n-C16:0) → Phosphatidylglycerol (dihexadecanoyl, n-C16:0) + Phosphate  (periplasm)

114. Phosphatidylglycerol phosphate phosphatase (periplasm, n-C16:1), EC 3.1.3.27
   H2O + Phosphatidylglycerophosphate (dihexadec-9-enoyl, n-C16:1) → Phosphatidylglycerol (dihexadec-9-enoyl, n-C16:1) + Phosphate  (periplasm)

115. Phosphatidylglycerol phosphate phosphatase (periplasm, n-C18:0), EC 3.1.3.27
   H2O + Phosphatidylglycerophosphate (dioctadecanoyl, n-C18:0) → Phosphatidylglycerol (dioctadecanoyl, n-C18:0) + Phosphate  (periplasm)

116. Phosphatidylglycerol phosphate phosphatase (periplasm, n-C18:1), EC 3.1.3.27
   H2O + Phosphatidylglycerophosphate (dioctadec-11-enoyl, n-C18:1) → Phosphatidylglycerol (dioctadec-11-enoyl, n-C18:1) + Phosphate  (periplasm)

117. Phospholipase A1 (phosphatidylethanolamine, n-C12:0) (periplasm)
   H2O + Phosphatidylethanolamine (didodecanoyl, n-C12:0) → 2-Acyl-sn-glycero-3-phosphoethanolamine (n-C12:0) + Dodecanoate (n-C12:0) + H+  (periplasm)

118. Phospholipase A1 (phosphatidylethanolamine, n-C14:0) (periplasm)
   H2O + Phosphatidylethanolamine (ditetradecanoyl, n-C14:0) → 2-Acyl-sn-glycero-3-phosphoethanolamine (n-C14:0) + H+ + Tetradecanoate (n-C14:0)  (periplasm)

119. Phospholipase A1 (phosphatidylethanolamine, n-C14:1) (periplasm)
   H2O + Phosphatidylethanolamine (ditetradec-7-enoyl, n-C14:1) → 2-Acyl-sn-glycero-3-phosphoethanolamine (n-C14:1) + H+ + Tetradecenoate (n-C14:1)  (periplasm)

120. Phospholipase A1 (phosphatidylethanolamine, n-C16:0) (periplasm), EC 3.1.1.32
   H2O + Phosphatidylethanolamine (dihexadecanoyl, n-C16:0) → 2-Acyl-sn-glycero-3-phosphoethanolamine (n-C16:0) + H+ + Hexadecanoate (n-C16:0)  (periplasm)

121. Phospholipase A1 (phosphatidylethanolamine, n-C16:1) (periplasm)
   H2O + Phosphatidylethanolamine (dihexadec-9enoyl, n-C16:1) → 2-Acyl-sn-glycero-3-phosphoethanolamine (n-C16:1) + H+ + Hexadecenoate (n-C16:1)  (periplasm)

122. Phospholipase A1 (phosphatidylethanolamine, n-C18:0) (periplasm), EC 3.1.1.32
   H2O + Phosphatidylethanolamine (dioctadecanoyl, n-C18:0) → 2-Acyl-sn-glycero-3-phosphoethanolamine (n-C18:0) + H+ + Octadecanoate (n-C18:0)  (periplasm)

123. Phospholipase A1 (phosphatidylethanolamine, n-C18:1) (periplasm)
   H2O + Phosphatidylethanolamine (dioctadec-11-enoyl, n-C18:1) → 2-Acyl-sn-glycero-3-phosphoethanolamine (n-C18:1) + H+ + Octadecenoate (n-C18:1)  (periplasm)